Glycolysis / Gluconeogenesis in unclassified Coriobacteriia (metagenomic species pangenome msp_0666)
Subsystem of Gut microbiome atlas model msp_0666, a genome-scale metabolic model of unclassified Coriobacteriia (metagenomic species pangenome msp_0666). It holds 19 reactions.
The model file names no subsystems; reactions are grouped by the subsystem or pathway that their identifiers have in BiGG, VMH, KEGG or MetaCyc, so a group may be only a fragment of its pathway.

reaction | equation | compartment | EC | gene rule | PMID
2-Phospho-D-glycerate hydro-lyase | 2-Phospho-D-glycerate ⇌ H2O + Phosphoenolpyruvate | cytosol | 4.2.1.11 | - | -
ATP:pyruvate O2-phosphotransferase | ADP + Phosphoenolpyruvate → ATP + Pyruvate | cytosol | 2.7.1.40 | - | -
pyruvate:thiamin diphosphate acetaldehydetransferase | Pyruvate + TPP + H+ → CO2 + 2-Hydroxyethyl-ThPP | cytosol | 1.2.4.1, 2.2.1.6, 4.1.1.1 | - | -
pyruvate:ferredoxin 2-oxidoreductase (CoA-acetylating) | CoA + Pyruvate + 2 Oxidizedferredoxin → CO2 + Acetyl-CoA + 2 H+ + 2 Reducedferredoxin | cytosol | 1.2.7.1 | - | -
Ethanol:NAD+ oxidoreductase | NAD + Ethanol ⇌ NADH + H+ + Acetaldehyde | cytosol | 1.1.1.1, 1.1.1.71 | - | -
Acetaldehyde:NAD+ oxidoreductase | H2O + NAD + Acetaldehyde → NADH + Acetate + 2 H+ | cytosol | 1.2.1.3, 1.2.1.5 | - | -
alpha-D-Glucose 1-phosphate 1,6-phosphomutase | Glucose-1-phosphate ⇌ D-glucose-6-phosphate | cytosol | 5.4.2.2, 5.4.2.5 | - | -
alpha-D-Glucose 6-phosphate ketol-isomerase | D-glucose-6-phosphate ⇌ beta-D-Glucose 6-phosphate | cytosol | 5.1.3.15, 5.3.1.9 | - | -
beta-D-Glucose 6-phosphate ketol-isomerase | beta-D-Glucose 6-phosphate ⇌ D-fructose-6-phosphate | cytosol | 5.3.1.9 | - | -
D-Glyceraldehyde-3-phosphate ketol-isomerase | Glyceraldehyde3-phosphate ⇌ Glycerone-phosphate | cytosol | 5.3.1.1 | - | -
D-glyceraldehyde 3-phosphate:NADP+ oxidoreductase | H2O + NADP + Glyceraldehyde3-phosphate → NADPH + 2 H+ + 3-Phosphoglycerate | cytosol | 1.2.1.9 | - | -
2-Phospho-D-glycerate 2,3-phosphomutase | 2-Phospho-D-glycerate ⇌ 3-Phosphoglycerate | cytosol | 5.4.2.1, 5.4.2.4 | - | -
D-Glyceraldehyde-3-phosphate:NAD+ oxidoreductase(phosphorylating) | NAD + Phosphate + Glyceraldehyde3-phosphate ⇌ NADH + 1,3-Bisphospho-D-glycerate | cytosol | 1.2.1.12, 1.2.1.13, 1.2.1.59 | - | -
ATP:3-phospho-D-glycerate 1-phosphotransferase | ADP + 1,3-Bisphospho-D-glycerate → ATP + H+ + 3-Phosphoglycerate | cytosol | 2.7.2.3 | - | -
alpha-D-Glucose 1-epimerase | D-Glucose ⇌ beta-D-Glucose | cytosol | 5.1.3.3 | - | -
ATP:D-glucose 6-phosphotransferase | ATP + beta-D-Glucose → ADP + beta-D-Glucose 6-phosphate | cytosol | 2.7.1.1, 2.7.1.2 | - | -
Protein-N(pai)-phosphohistidine:sugar N(pai)-phosphotransferase | D-Glucose + H+ + Protein N-pros-phosphohistidine → D-glucose-6-phosphate + Protein histidine | cytosol | 2.7.1.69 | - | -
Protein-N(pai)-phosphohistidine:sugar N(pai)-phosphotransferase | H+ + Salicin + Protein N-pros-phosphohistidine → Salicin-6P + Protein histidine | cytosol | 2.7.1.69 | - | -
Protein-N(pai)-phosphohistidine:sugar N(pai)-phosphotransferase | H+ + Ursin + Protein N-pros-phosphohistidine → Arbutin-6P + Protein histidine | cytosol | 2.7.1.69 | - | -